S Phase

Organism: Drosophila melanogaster
Source: Reactome R-DME-69242

Inferred computationally, by protein orthology, from the curated human pathway; names of forms and residue numbers follow that pathway's proteins.

Part of: Cell Cycle, Mitotic
Sub-pathways:
- Cyclin A:Cdk2-associated events at S phase entry
- Ubiquitin-dependent degradation of Cyclin D
- Synthesis of DNA
- Establishment of Sister Chromatid Cohesion

Participating genes (sub-pathways included) (121): APC10, APC4, APC7, Akt, CG6191, CG8142, CG8188, Cdc16, Cdc23, Cdc27, Cdc6, Cdk2, Cdk4, Cdk7, Chrac-14, Cks30A, Cul1, CycA, CycD, CycE, CycH, DNAlig1, Dna2, Fen1, Gnf1, Mat1, Mcm2, Mcm3, Mcm5, Mcm6, Mcm7, Orc1, Orc2, Orc3, Orc4, Orc5, Orc6, PCNA, PolA1, PolA2, PolD1, PolD2, PolE1, PolE2, PolE4, Prim1, Prim2, Prosalpha1, Prosalpha2, Prosalpha3, Prosalpha4, Prosalpha4T1, Prosalpha4T2, Prosalpha5, Prosalpha6, Prosalpha7, Prosbeta1, Prosbeta2, Prosbeta3, Prosbeta4, Prosbeta5, Prosbeta7, Psf1, Psf2, Psf3, RPA2, RPA3, Rbf, Rbf2, RfC3, RfC38, RfC4, Roc1a, RpL40, RpS27A, Rpn1, Rpn11, Rpn12, Rpn13, Rpn2, Rpn3, Rpn5, Rpn6, Rpn7, Rpn8, Rpn9, Rpt1, Rpt2, Rpt3, Rpt4, Rpt5, Rpt6, SA1, SA2, SMC1, SMC3, Skp2, SkpA, Sld5, Ubc2, Ubi-p5E, Ubi-p63E, Wee1, dap, dpa, dup, eco, eff, fzr, geminin, ida, lmgA, mr, pds5, rec, shtd, stg, twe, vih, vtd, wapl